Glutathione biosynthesis in Cyanoderma ruficeps

Class: Sulfur metabolism. Proteins placed by automatic annotation (unreviewed entries).

Sub-pathway: glutathione from L-cysteine and L-glutamate
Step 1 of 2: glutamate--cysteine ligase (EC 6.3.2.2). Genes: ENSCRFG00000009551.1 (A0A8C3QWU2)
  L-cysteine + L-glutamate + ATP = gamma-L-glutamyl-L-cysteine + ADP + phosphate + H(+) [RHEA:13285]
Step 2 of 2: glutathione synthase (EC 6.3.2.3). Genes: ENSCRFG00000013756.1 (A0A8C3R9M0)
  gamma-L-glutamyl-L-cysteine + glycine + ATP = glutathione + ADP + phosphate + H(+) [RHEA:13557]
  gamma-L-glutamyl-(2S)-2-aminobutanoate + glycine + ATP = ophthalmate + ADP + phosphate + H(+) [RHEA:72075]

Not placed at a step:
Other members. Genes: ENSCRFG00000013100.1 (A0A8C3R9G8)
